octanoyl-[acyl-carrier protein] biosynthesis (mitochondria, yeast)

Organism: Micromonas pusilla CCMP1545
Source: MpusillaCyc enzyme list, placed on PMN pathways by enzyme name (computationally predicted pathway/genome database)

Reaction steps:
1. ATP + acetyl-CoA + hydrogen carbonate => ADP + phosphate + malonyl-CoA + H+ (EC 6.4.1.2; ACETYL-COA-CARBOXYLTRANSFER-RXN)
   enzyme: acetyl-CoA carboxylase, encoded by MICPUC2.GENEWISE1PLUS.C_20680, MICPUC2.E_GW1.4.823.1
2. malonyl-CoA + a soluble [acyl-carrier protein] => coenzyme A + a malonyl-[acp] (EC 2.3.1.39; MALONYL-COA-ACP-TRANSACYL-RXN)
   enzyme: [acyl-carrier-protein] S-malonyltransferase, encoded by MICPUC2.EUGENE.0000130443, MICPUC2.PIERREANNOT2.00011
   follows step 8, 7, 3
3. an acetyl-[acp] + a malonyl-[acp] + H+ => a soluble [acyl-carrier protein] + an acetoacetyl-[acp] + CO2 (EC 2.3.1.41, 2.3.1.179; 3-OXOACYL-ACP-SYNTH-BASE-RXN)
   no enzyme is linked to this step in the database
4. an acetoacetyl-[acp] + NADPH + H+ => a (3R)-3-hydroxybutanoyl-[acp] + NADP+ (EC 1.1.1.100; RXN-9514)
   no enzyme is linked to this step in the database
5. a (3R)-3-hydroxybutanoyl-[acp] => H2O + a (2E)-but-2-enoyl-[acp] (EC 4.2.1.59; 4.2.1.58-RXN)
   no enzyme is linked to this step in the database
6. a (2E)-but-2-enoyl-[acp] + NADPH + H+ => a butanoyl-[acp] + NADP+ (EC 1.3.1.39, 1.3.1.10; RXN-9515)
   no enzyme is linked to this step in the database
7. a butanoyl-[acp] + a malonyl-[acp] + H+ => a 3-oxohexanoyl-[acp] + CO2 + a soluble [acyl-carrier protein] (EC 2.3.1.179, 2.3.1.41; RXN-9516)
   no enzyme is linked to this step in the database
   follows step 2
8. a 3-oxohexanoyl-[acp] + 2 NADPH + 3 H+ + a malonyl-[acp] => a 3-oxooctanoyl-[acp] + 2 NADP+ + H2O + CO2 + a soluble [acyl-carrier protein] (RXN-14972)
   no enzyme is linked to this step in the database
   follows step 2
9. a 3-oxooctanoyl-[acp] + 2 NADPH + 2 H+ => an octanoyl-[acp] + 2 NADP+ + H2O (RXN-14973)
   no enzyme is linked to this step in the database

Genes (4): MICPUC2.GENEWISE1PLUS.C_20680, MICPUC2.E_GW1.4.823.1, MICPUC2.EUGENE.0000130443, MICPUC2.PIERREANNOT2.00011

Identifier: PWY-7388
Synonyms: octanoyl-ACP biosynthesis (mitochondria, yeast)
Pathway class: Fatty Acid Biosynthesis
Evidence in the reference record: computational
